A KEGG organism pathway
Organism: Cyclobacterium xiamenense (Prokaryotes > Bacteria > Bacteroidota > Cyclobacterium)
The steps and any description are KEGG's general ones. This genome's genes are matched to them by orthology.
Only part of this genome's gene assignments is listed here.

Reactions:
  2-Hydroxy-2,4-pentadienoate => 4-Hydroxy-2-oxopentanoate. 2-Hydroxy-2,4-pentadienoate + H2O <=> 4-Hydroxy-2-oxopentanoate (R02601, EC 4.2.1.80). Catalysed by 2-keto-4-pentenoate hydratase: ABWH99_05220.
  Phenylpyruvate <=> L-Phenylalanine. L-Phenylalanine + 2-Oxoglutarate <=> Phenylpyruvate + L-Glutamate (R00694, EC 2.6.1.9). Catalysed by histidinol-phosphate aminotransferase: hisC (ABWH99_12650).
  2-Phenylacetamide => Phenylacetic acid. 2-Phenylacetamide + H2O <=> Phenylacetic acid + Ammonia (R02540, EC 3.5.1.4). Catalysed by amidase: ABWH99_00790.
  L-Phenylalanine => 2-Phenylacetamide. L-Phenylalanine + Oxygen <=> 2-Phenylacetamide + CO2 (R00698, EC 1.11.1.21). Catalysed by catalase-peroxidase: katG (ABWH99_00340).

The pathway described above: Phenylalanine metabolism - Cyclobacterium xiamenense
KEGG pathway cxi00360
Class: Metabolism > Amino acid metabolism
